One subsystem of 1944633.3 (emmamglass/ProbioticsAndWomensHealth), a genome-scale metabolic model of Ornithinibacillus massiliensis: 3 reactions and 3 genes.
The model file names no subsystems; reactions are grouped by the subsystem or pathway that their identifiers have in BiGG, VMH, KEGG or MetaCyc, so a group may be only a fragment of its pathway.
Gene identifiers with a prefix, such as vir:X953_18475, appear to be sequence matches in KEGG and can belong to other species.

reaction | equation | compartment | EC | gene rule | PMID
Hydroxymethylglutaryl Coenzyme A Lyase | HMG-CoA → Acetoacetate + Acetyl-CoA | cytosol | 4.1.3.4 | vir:X953_18475 | -
Hydroxymethylglutaryl Coa Synthase, Mitochondrial | H2O + Acetyl-CoA + Acetoacetyl-CoA → CoA + H+ + HMG-CoA | cytosol | 2.3.3.10, 4.1.3.5 | vir:X953_00155 | -
Succinyl-Coa:Acetoacetate Coa-Transferase | Acetoacetate + Succinyl-CoA ⇌ Acetoacetyl-CoA + Succinate | cytosol | 2.8.3.5 | bfv:C628_06315 | -

Subsystem: Synthesis and degradation of ketone bodies